Pathway: Glycosphingolipid biosynthesis - globo and isoglobo series - Struthio camelus australis (South African ostrich)
KEGG pathway scam00603
Organism: Struthio camelus australis (South African ostrich) (Eukaryotes > Animals > Birds > Palaeognathae)
The steps and any description are KEGG's general ones. This genome's genes are matched to them by orthology.
Class: Metabolism > Glycan biosynthesis and metabolism

[Glycosphingolipid biosynthesis, globo-series, LacCer => Gb4Cer (module M00068, complete in this genome)]
(1) Lactosylceramide => Globotriaosylceramide. UDP-D-galactose + Lactosylceramide <=> UDP + Globotriaosylceramide (R05960, EC 2.4.1.228). Catalysed by lactosylceramide 4-alpha-galactosyltransferase: A4GALT (104146650).
(2) Globotriaosylceramide => Globoside. UDP-N-acetyl-D-galactosamine + Globotriaosylceramide <=> UDP + Globoside (R05962, EC 2.4.1.79). Catalysed by galactosylgalactosylglucosylceramide beta-D-acetylgalactosaminyltransferase: B3GALNT1 (104140021).

[Further reactions]
- iGb3-Cer => iGb4-Cer. UDP-N-acetyl-D-galactosamine + iGb3-Cer <=> UDP + iGb4-Cer (R11321, EC 2.4.1.79). Catalysed by galactosylgalactosylglucosylceramide beta-D-acetylgalactosaminyltransferase: B3GALNT1.
- iGb4-Cer => (Gal)2 (GalNAc)2 (Glc)1 (Cer)1. UDP-N-acetyl-D-galactosamine + iGb4-Cer <=> UDP + G02977 (R11322, EC 2.4.1.88). Catalysed by globoside alpha-N-acetylgalactosaminyltransferase: GBGT1 (104138245).
- Globotriaosylceramide => Lactosylceramide. H2O + Globotriaosylceramide <=> D-Galactose + Lactosylceramide (R05961, EC 3.2.1.22). Catalysed by alpha-galactosidase: GLA (104152352).
- Globoside => Globotriaosylceramide. H2O + Globoside <=> N-Acetyl-D-galactosamine + Globotriaosylceramide (R05963, EC 3.2.1.52). Catalysed by hexosaminidase: HEXB (104152934), HEXA (104144610).
- Globoside => Galactosylgloboside. UDP-D-galactose + Globoside <=> UDP + Galactosylgloboside (R05964, EC 2.4.1.-). Catalysed by beta-1,3-galactosyltransferase 5: B3GALT5 (104147144).
- (Gal)4 (GalNAc)1 (Glc)1 (GlcNAc)1 (Cer)1 => (Gal)4 (GalNAc)1 (Glc)1 (GlcNAc)1 (LFuc)1 (Cer)1. GDP-L-fucose + G00103 <=> GDP + G00104 (R05904, EC 2.4.1.152). Catalysed by 4-galactosyl-N-acetylglucosaminide 3-alpha-L-fucosyltransferase: FUT9 (104148899).
- Galactosylgloboside => Monosialylgalactosylgloboside. CMP-N-acetylneuraminate + Galactosylgloboside <=> CMP + Monosialylgalactosylgloboside (R05967, EC 2.4.3.2). Catalysed by beta-galactoside alpha-2,3-sialyltransferase (sialyltransferase 4A): ST3GAL1 (104140614); beta-galactoside alpha-2,3-sialyltransferase (sialyltransferase 4B): ST3GAL2 (104147134).
- Monosialylgalactosylgloboside => V3(NeuAc)2-Gb5Cer. Monosialylgalactosylgloboside + CMP-N-acetylneuraminate <=> V3(NeuAc)2-Gb5Cer + CMP (R13175, EC 2.4.3.8). Catalysed by alpha-N-acetylneuraminate alpha-2,8-sialyltransferase (sialyltransferase 8A): ST8SIA1 (104154118).
- Globoside => Forssman antigen. UDP-N-acetyl-D-galactosamine + Globoside <=> UDP + Forssman antigen (R05965, EC 2.4.1.88). Catalysed by globoside alpha-N-acetylgalactosaminyltransferase: GBGT1.
- Forssman antigen => Globoside. H2O + Forssman antigen <=> N-Acetyl-D-galactosamine + Globoside (R05966, EC 3.2.1.49). Catalysed by alpha-N-acetylgalactosaminidase: NAGA (104137914).
- Globoside => IV4-alpha-Gal-Gb4Cer. UDP-D-galactose + Globoside <=> UDP + IV4-alpha-Gal-Gb4Cer (R11376, EC 2.4.1.228). Catalysed by lactosylceramide 4-alpha-galactosyltransferase: A4GALT.
- IV4-alpha-Gal-Gb4Cer => NORint. UDP-N-acetyl-D-galactosamine + IV4-alpha-Gal-Gb4Cer <=> UDP + NORint (R11379, EC 2.4.1.79). Catalysed by galactosylgalactosylglucosylceramide beta-D-acetylgalactosaminyltransferase: B3GALNT1.
- NORint => NOR2 antigen. UDP-D-galactose + NORint <=> UDP + NOR2 antigen (R11377, EC 2.4.1.228). Catalysed by lactosylceramide 4-alpha-galactosyltransferase: A4GALT.

[Modules complete in this genome]
- Glycosphingolipid biosynthesis, globo-series, LacCer => Gb4Cer (M00068)
